Citric Acid Cycle in Phycicoccus jejuensis NRRL B 24460
Subsystem of EMBL GEMs Phycicoccus jejuensis NRRL B 24460, a genome-scale metabolic model of Phycicoccus jejuensis NRRL B 24460. It holds 8 reactions and 11 genes.
The model file names no subsystems; reactions are grouped by the subsystem or pathway that their identifiers have in BiGG, VMH, KEGG or MetaCyc, so a group may be only a fragment of its pathway.

reaction | equation | compartment | EC | gene rule | PMID
AKGDb: Oxoglutarate dehydrogenase (dihydrolipoamide S-succinyltransferase) | Coenzyme A + S Succinyldihydrolipoamide => Succinyl-CoA + Dihydrolipoamide | cytosol | 2.3.1.61 | WP_030528206.1 | -
SUCOAS: Succinyl-CoA synthetase (ADP-forming) | ATP + Coenzyme A + Succinate <=> ADP + Phosphate + Succinyl-CoA | cytosol | 6.2.1.5 | WP_030528769.1 and WP_030528770.1 | -
FUM: Fumarase | Fumarate + H2O <=> L-Malate | cytosol | 4.2.1.2 | WP_030526260.1 or WP_030529492.1 | -
MDH: Malate dehydrogenase | L-Malate + Nicotinamide adenine dinucleotide <=> H+ + Nicotinamide adenine dinucleotide - reduced + Oxaloacetate | cytosol | 1.1.1.37 | WP_030528732.1 | -
CS: Citrate synthase | Acetyl-CoA + H2O + Oxaloacetate => Citrate + Coenzyme A + H+ | cytosol | 2.3.3.3 | WP_030528649.1 or WP_030529543.1 | -
ACONT: Aconitase | Citrate <=> Isocitrate | cytosol | 4.2.1.3 | WP_030529001.1 | -
ICDHyr: Isocitrate dehydrogenase (NADP) | Isocitrate + Nicotinamide adenine dinucleotide phosphate <=> 2-Oxoglutarate + CO2 + Nicotinamide adenine dinucleotide phosphate - reduced | cytosol | 1.1.1.42 | WP_030528730.1 | -
OXGDC: 2 oxoglutarate decarboxylase | 2-Oxoglutarate + H+ => CO2 + Succinic semialdehyde | cytosol | 4.1.1.71 | WP_030527769.1 | -

Genes: WP_030529001.1, WP_030528206.1, WP_030528649.1, WP_030529543.1, WP_030526260.1, WP_030529492.1, WP_030528730.1, WP_030528732.1, WP_030527769.1, WP_030528769.1, WP_030528770.1